Adenosylcobalamin biosynthesis in Lujinxingia vulgaris

Class: Cofactor biosynthesis. Proteins placed by automatic annotation (unreviewed entries).

Sub-pathway: adenosylcobalamin from cob(II)yrinate a,c-diamide
Step 2 of 7: corrinoid adenosyltransferase (EC 2.5.1.17). Genes: FRC98_12695 (A0A5C6XGW7)
  2 cob(II)alamin + reduced [electron-transfer flavoprotein] + 2 ATP = 2 adenosylcob(III)alamin + 2 triphosphate + oxidized [electron-transfer flavoprotein] + 3 H(+) [RHEA:28671]
  2 cob(II)yrinate a,c diamide + reduced [electron-transfer flavoprotein] + 2 ATP = 2 adenosylcob(III)yrinate a,c-diamide + 2 triphosphate + oxidized [electron-transfer flavoprotein] + 3 H(+) [RHEA:11528]
